A KEGG organism pathway
Organism: Chlorobium chlorochromatii (Prokaryotes > Bacteria > Chlorobiota > Chlorobium)
Projected from a reference pathway through KEGG orthologs, so not all of it need apply to this organism.

Interactions and regulation (reference wiring, genes placed by orthology):
Orthophosphate is linked to Cag_0436 [phoR] (relation type not given).
Cag_0436 [phoR] activates Cag_0435 [phoB] by phosphorylation.
Cag_0435 [phoB] induces expression of Cag_0787 [ALP].
Copper is linked to Cag_0439 [cusS] (relation type not given).
Cag_0439 [cusS] activates Cag_0440 [cusR] by phosphorylation.

Genes:
Cag_0436: multi-sensor signal transduction histidine kinase [K07636; EC 2.7.13.3]
Cag_0435: two component transcriptional regulator, winged helix family [K07657]
Cag_0787: Alkaline phosphatase [K01077; EC 3.1.3.1]
Cag_0501: phosphate ABC transporter substrate-binding protein, PhoT family [K02040]
Cag_0494: Peptidase S1C, Do [K04771; EC 3.4.21.107]
Cag_0439: periplasmic sensor signal transduction histidine kinase [K07644; EC 2.7.13.3]
Cag_0440: two component transcriptional regulator, winged helix family [K07665]
Cag_0001: chromosomal replication initiator protein, DnaA [K02313]
Cag_1998: nitrogen regulatory protein P-II [K04751]
Cag_1588: glutamine synthetase [K01915; EC 6.3.1.2]
Cag_1228: DNA-binding protein Fis / transcriptional regulator, Fis family [K02584]
Cag_0781: RNA polymerase, sigma 54 subunit, RpoN/SigL [K03092]
Cag_0563: putative PAS/PAC sensor protein [K13924; EC 2.1.1.80, 3.1.1.61]
Cag_0916: C-type cytochrome, putative [K08738]
Cag_1356: cytochrome-cbb3 oxidase, subunit I [K00404; EC 7.1.1.9]
Cag_1357: cytochrome-c oxidase fixO chain [K00405]
Cag_1358: probable cb-type cytochrome c oxidase subunit III [K00406]
Cag_0986: outer membrane efflux protein, putative [K12340]
Cag_0122: LipD protein, putative [K12340]
Cag_0335: FusA/NodT family protein [K12340]
Cag_0648: Periplasmic protein involved in polysaccharide export-like protein [K01991]
Cag_0407: protein tyrosine phosphatase [K25307; EC 3.1.3.48]
Cag_0649: Uncharacterized protein involved in exopolysaccharide biosynthesis-like protein [K16692; EC 2.7.10.3]

This pathway is Two-component system - Chlorobium chlorochromatii.
KEGG pathway cch02020
Class: Environmental Information Processing > Signal transduction
